One carbon pool by folate - Polyodon spathula (Mississippi paddlefish)
KEGG pathway pspa00670
Organism: Polyodon spathula (Mississippi paddlefish) (Eukaryotes > Animals > Fishes > other Actinopterygii)
Genes are placed on KEGG's reference pathway by orthology. The organism may not use every step.
Class: Metabolism > Metabolism of cofactors and vitamins

[C1-unit interconversion, eukaryotes (module M00141, complete in this genome)]
1. Tetrahydrofolate <=> 5,10-Methylenetetrahydrofolate. 5,10-Methylenetetrahydrofolate + Glycine + H2O <=> Tetrahydrofolate + L-Serine (R00945, EC 2.1.2.1). Catalysed by glycine hydroxymethyltransferase: shmt1 (121300897), shmt2 (121308993).
2. 5,10-Methylenetetrahydrofolate <=> 5,10-Methenyltetrahydrofolate. 5,10-Methylenetetrahydrofolate + NADP+ <=> 5,10-Methenyltetrahydrofolate + NADPH (R01220, EC 1.5.1.5). Catalysed by methylenetetrahydrofolate dehydrogenase (NADP+) / methenyltetrahydrofolate cyclohydrolase / formyltetrahydrofolate synthetase: mthfd1b (121330102). Alternatively: 5,10-Methylenetetrahydrofolate + NAD+ <=> 5,10-Methenyltetrahydrofolate + NADH (R01218, EC 1.5.1.15). Catalysed by methylenetetrahydrofolate dehydrogenase(NAD+) / 5,10-methenyltetrahydrofolate cyclohydrolase: 121326791, mthfd2 (121302341), 121303023.
3. 5,10-Methenyltetrahydrofolate <=> 10-Formyltetrahydrofolate. 5,10-Methenyltetrahydrofolate + H2O <=> 10-Formyltetrahydrofolate + H+ (R01655, EC 3.5.4.9). Catalysed by methylenetetrahydrofolate dehydrogenase (NADP+) / methenyltetrahydrofolate cyclohydrolase / formyltetrahydrofolate synthetase: mthfd1b; methylenetetrahydrofolate dehydrogenase(NAD+) / 5,10-methenyltetrahydrofolate cyclohydrolase: 121326791, mthfd2, 121303023.
4. 10-Formyltetrahydrofolate <=> Tetrahydrofolate. Tetrahydrofolate + Formate + ATP <=> ADP + Orthophosphate + 10-Formyltetrahydrofolate (R00943, EC 6.3.4.3). Catalysed by methylenetetrahydrofolate dehydrogenase (NADP+) / methenyltetrahydrofolate cyclohydrolase / formyltetrahydrofolate synthetase: mthfd1b; monofunctional C1-tetrahydrofolate synthase, mitochondrial: mthfd1l (121316958).

[Further reactions]
5-Methyltetrahydrofolate <=> Tetrahydrofolate. 5-Methyltetrahydrofolate + L-Homocysteine <=> Tetrahydrofolate + L-Methionine (R00946, EC 2.1.1.13). Catalysed by 5-methyltetrahydrofolate--homocysteine methyltransferase: mtr (121316739).
Tetrahydrofolate <=> 5,10-Methylenetetrahydrofolate. [Protein]-S8-aminomethyldihydrolipoyllysine + Tetrahydrofolate <=> Dihydrolipoylprotein + 5,10-Methylenetetrahydrofolate + Ammonia (R04125, EC 2.1.2.10). Catalysed by glycine cleavage system T protein (aminomethyltransferase): 121297883, 121329250.
5,10-Methylenetetrahydrofolate => 5-Methyltetrahydrofolate. 5-Methyltetrahydrofolate + NADP+ <=> 5,10-Methylenetetrahydrofolate + NADPH + H+ (R01224, EC 1.5.1.53). Catalysed by methylenetetrahydrofolate reductase (NADPH): 121329149, 121329216.
5,10-Methylenetetrahydrofolate <=> Dihydrofolate. dUMP + 5,10-Methylenetetrahydrofolate <=> Dihydrofolate + dTMP (R02101, EC 2.1.1.45). Catalysed by thymidylate synthase: 121308419.
Dihydrofolate <=> Tetrahydrofolate. Tetrahydrofolate + NAD+ <=> Dihydrofolate + NADH + H+ (R00936, EC 1.5.1.3). Catalysed by dihydrofolate reductase: dhfr (121306438), zgc:153031 (121319086).
Dihydrofolate <=> Tetrahydrofolate. Tetrahydrofolate + NADP+ <=> Dihydrofolate + NADPH + H+ (R00939, EC 1.5.1.3). Catalysed by dihydrofolate reductase: dhfr, zgc:153031.
5,10-Methenyltetrahydrofolate => Folinic acid. Folinic acid <=> 5,10-Methenyltetrahydrofolate + H2O (R02300, EC 2.1.2.10). Catalysed by glycine cleavage system T protein (aminomethyltransferase): 121297883, 121329250.
Folinic acid => 5,10-Methenyltetrahydrofolate. ATP + Folinic acid + H+ <=> ADP + Orthophosphate + 5,10-Methenyltetrahydrofolate (R02301, EC 6.3.3.2). Catalysed by 5-formyltetrahydrofolate cyclo-ligase: mthfs (121295036), 121298891.
5,10-Methenyltetrahydrofolate <=> 5-Formiminotetrahydrofolate. 5-Formiminotetrahydrofolate + H+ <=> 5,10-Methenyltetrahydrofolate + Ammonia (R02302, EC 4.3.1.4). Catalysed by glutamate formiminotransferase / formiminotetrahydrofolate cyclodeaminase: ftcd (121322734).
5-Formiminotetrahydrofolate <=> Tetrahydrofolate. 5-Formiminotetrahydrofolate + L-Glutamate <=> Tetrahydrofolate + N-Formimino-L-glutamate (R02287, EC 2.1.2.5). Catalysed by glutamate formiminotransferase / formiminotetrahydrofolate cyclodeaminase: ftcd.
5,10-Methenyltetrahydrofolate => Tetrahydrofolate. 5'-Phosphoribosylglycinamide + 5,10-Methenyltetrahydrofolate + H2O <=> 5'-Phosphoribosyl-N-formylglycinamide + Tetrahydrofolate (R04326, EC 2.1.2.2). Catalysed by phosphoribosylamine--glycine ligase / phosphoribosylglycinamide formyltransferase / phosphoribosylformylglycinamidine cyclo-ligase: 121321000, 121327997.
Folinic acid => Tetrahydrofolate. Folinic acid + L-Glutamate <=> Tetrahydrofolate + N-Formyl-L-glutamate (R03189, EC 2.1.2.5). Catalysed by glutamate formiminotransferase / formiminotetrahydrofolate cyclodeaminase: ftcd.
10-Formyltetrahydrofolate => Tetrahydrofolate. 10-Formyltetrahydrofolate + NADP+ + H2O <=> Tetrahydrofolate + CO2 + NADPH + H+ (R00941, EC 1.5.1.6). Catalysed by formyltetrahydrofolate dehydrogenase: 121298085, 121318469, 121319628.
10-Formyltetrahydrofolate => Tetrahydrofolate. L-Methionyl-tRNA + 10-Formyltetrahydrofolate <=> Tetrahydrofolate + N-Formylmethionyl-tRNA (R03940, EC 2.1.2.9). Catalysed by methionyl-tRNA formyltransferase: 121295105, 121298848.
10-Formyltetrahydrofolate <=> Tetrahydrofolate. 10-Formyltetrahydrofolate + 5'-Phosphoribosylglycinamide <=> Tetrahydrofolate + 5'-Phosphoribosyl-N-formylglycinamide (R04325, EC 2.1.2.2). Catalysed by phosphoribosylamine--glycine ligase / phosphoribosylglycinamide formyltransferase / phosphoribosylformylglycinamidine cyclo-ligase: 121321000, 121327997.
10-Formyltetrahydrofolate <=> Tetrahydrofolate. 10-Formyltetrahydrofolate + 1-(5'-Phosphoribosyl)-5-amino-4-imidazolecarboxamide <=> Tetrahydrofolate + 1-(5'-Phosphoribosyl)-5-formamido-4-imidazolecarboxamide (R04560, EC 2.1.2.3). Catalysed by phosphoribosylaminoimidazolecarboxamide formyltransferase / IMP cyclohydrolase: 121322332, 121322538.
Folate => Tetrahydrofolate. Tetrahydrofolate + 2 NAD+ <=> Folate + 2 NADH + 2 H+ (R00937, EC 1.5.1.3). Catalysed by dihydrofolate reductase: dhfr, zgc:153031.
Folate => Tetrahydrofolate. Tetrahydrofolate + 2 NADP+ <=> Folate + 2 NADPH + 2 H+ (R00940, EC 1.5.1.3). Catalysed by dihydrofolate reductase: dhfr, zgc:153031.
Folate <=> Dihydrofolate. Dihydrofolate + NAD+ <=> Folate + NADH + H+ (R02235, EC 1.5.1.3). Catalysed by dihydrofolate reductase: dhfr, zgc:153031.
Folate <=> Dihydrofolate. Dihydrofolate + NADP+ <=> Folate + NADPH + H+ (R02236, EC 1.5.1.3). Catalysed by dihydrofolate reductase: dhfr, zgc:153031.

[Compounds on the reference map, across all species]
Tetrahydrofolate; 5,10-Methylenetetrahydrofolate; 10-Formyltetrahydrofolate; Dihydrofolate; 5-Methyltetrahydrofolate; 5,10-Methenyltetrahydrofolate; Folate; 5-Formiminotetrahydrofolate; Folinic acid

[Modules complete in this genome]
Methionine degradation (M00035)
C1-unit interconversion, eukaryotes (M00141)
Cysteine biosynthesis, homocysteine + serine => cysteine (M00338)
Betaine biosynthesis, choline => betaine (M00555)
Glycine cleavage system (M00621)
Betaine metabolism, animals, betaine => glycine (M00974)

[Related pathways]
Folate biosynthesis
